MapMan bin: Protein translocation > plasmodesmata intercellular trafficking > regulatory protein (MPB2C)
Species: Trochodendron aralioides
Database: MapMan bin assignment (PLAZA 5.0)
Identifier: 23.6.2
Parent bin: Protein translocation > plasmodesmata intercellular trafficking

Genes assigned to this bin (2):
- TAR629G1609
- TAR371G0033
